Organism: Physcomitrium patens
Source: MapMan bin assignment (PLAZA 5.0)

Component (4):
- LOC112278777 (ubiquitin-conjugating enzyme E2 7)
- LOC112284345 (ubiquitin-conjugating enzyme E2 13)
- Pp3c1_29770
- Pp3c1_30730

Component (3):
LOC112281613, LOC112278186, LOC112284770

MapMan bin: Protein homeostasis > ubiquitin-proteasome system > ubiquitin-fold protein conjugation > ubiquitin conjugation (ubiquitylation) > polyubiquitination > Ubc13-Uev1 conjugating E2 complex
Identifier: 19.2.2.1.5.1
Parent bin: Protein homeostasis > ubiquitin-proteasome system > ubiquitin-fold protein conjugation > ubiquitin conjugation (ubiquitylation) > polyubiquitination
Child terms with annotated genes: Protein homeostasis > ubiquitin-proteasome system > ubiquitin-fold protein conjugation > ubiquitin conjugation (ubiquitylation) > polyubiquitination > Ubc13-Uev1 conjugating E2 complex > component Ubc13 (4); Protein homeostasis > ubiquitin-proteasome system > ubiquitin-fold protein conjugation > ubiquitin conjugation (ubiquitylation) > polyubiquitination > Ubc13-Uev1 conjugating E2 complex > component Uev1 (3)
